MapMan bin: Amino acid metabolism > biosynthesis > glutamate family > histidine > ribose-phosphate diphosphokinase
Species: Chlamydomonas reinhardtii
Database: MapMan bin assignment (PLAZA 5.0)
Identifier: 4.1.1.2.1
Parent bin: Amino acid metabolism > biosynthesis > glutamate family > histidine

Genes assigned to this bin (1):
- CHLRE_09g394550v5 (uncharacterized protein)
